# Terpenoid backbone biosynthesis - Lipotes vexillifer (Yangtze River dolphin)
KEGG pathway lve00900
Organism: Lipotes vexillifer (Yangtze River dolphin) (Eukaryotes > Animals > Mammals > Artiodactyla)
Genes are placed on KEGG's reference pathway by orthology. The organism may not use every step.
Class: Metabolism > Metabolism of terpenoids and polyketides

[C5 isoprenoid biosynthesis, mevalonate pathway (module M00095, complete in this genome)]
(1) Acetyl-CoA <=> Acetoacetyl-CoA. 2 Acetyl-CoA <=> CoA + Acetoacetyl-CoA (R00238, EC 2.3.1.9). Catalysed by acetyl-CoA C-acetyltransferase: ACAT1 (103069776), ACAT2 (103091665).
(2) Acetoacetyl-CoA + Acetyl-CoA => (S)-3-Hydroxy-3-methylglutaryl-CoA. (S)-3-Hydroxy-3-methylglutaryl-CoA + CoA <=> Acetyl-CoA + H2O + Acetoacetyl-CoA (R01978, EC 2.3.3.10). Catalysed by hydroxymethylglutaryl-CoA synthase: HMGCS2 (103084689), HMGCS1 (103086005).
(3) (S)-3-Hydroxy-3-methylglutaryl-CoA => (R)-Mevalonate. (R)-Mevalonate + CoA + 2 NADP+ <=> (S)-3-Hydroxy-3-methylglutaryl-CoA + 2 NADPH + 2 H+ (R02082, EC 1.1.1.34). Catalysed by hydroxymethylglutaryl-CoA reductase (NADPH): HMGCR (103081068).
(4) (R)-Mevalonate => (R)-5-Phosphomevalonate. ATP + (R)-Mevalonate <=> ADP + (R)-5-Phosphomevalonate (R02245, EC 2.7.1.36). Catalysed by mevalonate kinase: MVK (103089045).
(5) (R)-5-Phosphomevalonate => (R)-5-Diphosphomevalonate. ATP + (R)-5-Phosphomevalonate <=> ADP + (R)-5-Diphosphomevalonate (R03245, EC 2.7.4.2). Catalysed by phosphomevalonate kinase: PMVK (103076280).
(6) (R)-5-Diphosphomevalonate => Isopentenyl diphosphate. ATP + (R)-5-Diphosphomevalonate <=> ADP + Orthophosphate + Isopentenyl diphosphate + CO2 (R01121, EC 4.1.1.33). Catalysed by diphosphomevalonate decarboxylase: MVD (103090803).
(7) Isopentenyl diphosphate <=> Dimethylallyl diphosphate (R01123, EC 5.3.3.2). Catalysed by isopentenyl-diphosphate Delta-isomerase: IDI1 (103069484).

[C10-C20 isoprenoid biosynthesis, non-plant eukaryotes (module M00367, complete in this genome)]
(1) Dimethylallyl diphosphate + Isopentenyl diphosphate => Geranyl diphosphate. Dimethylallyl diphosphate + Isopentenyl diphosphate <=> Diphosphate + Geranyl diphosphate (R01658, EC 2.5.1.1). Catalysed by farnesyl diphosphate synthase: FDPS (103088735); geranylgeranyl diphosphate synthase, type III: GGPS1 (103083669).
(2) Geranyl diphosphate + Isopentenyl diphosphate => trans,trans-Farnesyl diphosphate. Geranyl diphosphate + Isopentenyl diphosphate <=> Diphosphate + trans,trans-Farnesyl diphosphate (R02003, EC 2.5.1.10). Catalysed by farnesyl diphosphate synthase: FDPS; geranylgeranyl diphosphate synthase, type III: GGPS1.
(3) trans,trans-Farnesyl diphosphate + Isopentenyl diphosphate => Geranylgeranyl diphosphate. trans,trans-Farnesyl diphosphate + Isopentenyl diphosphate <=> Diphosphate + Geranylgeranyl diphosphate (R02061, EC 2.5.1.29). Catalysed by geranylgeranyl diphosphate synthase, type III: GGPS1.

[Further reactions]
- trans,trans-Farnesyl diphosphate => ditrans,polycis-Polyprenyl diphosphate. trans,trans-Farnesyl diphosphate + n Isopentenyl diphosphate <=> ditrans,polycis-Polyprenyl diphosphate + n Diphosphate (R05556, EC 2.5.1.87). Catalysed by ditrans,polycis-polyprenyl diphosphate synthase: DHDDS (103088197); dehydrodolichyl diphosphate syntase complex subunit NUS1: NUS1 (103082209).
- trans,trans-Farnesyl diphosphate => all-trans-Decaprenyl diphosphate. trans,trans-Farnesyl diphosphate + 7 Isopentenyl diphosphate <=> all-trans-Decaprenyl diphosphate + 7 Diphosphate (R09249, EC 2.5.1.91). Catalysed by decaprenyl-diphosphate synthase subunit 1: PDSS1 (103080757); decaprenyl-diphosphate synthase subunit 2: PDSS2 (103081626).
- trans,trans-Farnesyl diphosphate => S-Farnesyl protein. trans,trans-Farnesyl diphosphate + Protein-cysteine <=> S-Farnesyl protein + Diphosphate (R09844, EC 2.5.1.58). Catalysed by protein farnesyltransferase subunit beta: FNTB (103074104); protein farnesyltransferase/geranylgeranyltransferase type-1 subunit alpha: FNTA (103085981).
- S-Farnesyl protein => Protein C-terminal S-farnesyl-L-cysteine. S-Farnesyl protein + H2O <=> Protein C-terminal S-farnesyl-L-cysteine + Peptide (R09845, EC 3.4.24.84). Catalysed by STE24 endopeptidase: ZMPSTE24 (103083759); intramembrane prenyl-peptidase: RCE1 (103070485).
- Protein C-terminal S-farnesyl-L-cysteine => Protein C-terminal S-farnesyl-L-cysteine methyl ester. S-Adenosyl-L-methionine + Protein C-terminal S-farnesyl-L-cysteine <=> S-Adenosyl-L-homocysteine + Protein C-terminal S-farnesyl-L-cysteine methyl ester (R04496, EC 2.1.1.100). Catalysed by protein-S-isoprenylcysteine O-methyltransferase: ICMT (103075548).
- Farnesylcysteine => 2-trans,6-trans-Farnesal. Farnesylcysteine + Oxygen + H2O <=> 2-trans,6-trans-Farnesal + L-Cysteine + Hydrogen peroxide (R09562, EC 1.8.3.5, 1.8.3.6). Catalysed by prenylcysteine oxidase / farnesylcysteine lyase: PCYOX1 (103091374).

[Modules complete in this genome]
- C10-C20 isoprenoid biosynthesis, non-plant eukaryotes (M00367)
- C5 isoprenoid biosynthesis, mevalonate pathway (M00095)
